Protein homeostasis > protein quality control > smallHsp holdase chaperone activities
Oryza sativa ssp. japonica, MapMan bin assignment (PLAZA 5.0)

Identifier: 19.1.8
Parent bin: Protein homeostasis > protein quality control
Child terms with annotated genes: Protein homeostasis > protein quality control > smallHsp holdase chaperone activities > class-C-I protein (7); Protein homeostasis > protein quality control > smallHsp holdase chaperone activities > class-PX protein (1); Protein homeostasis > protein quality control > smallHsp holdase chaperone activities > class-P protein (1); Protein homeostasis > protein quality control > smallHsp holdase chaperone activities > class-ER protein (1); Protein homeostasis > protein quality control > smallHsp holdase chaperone activities > class-C-II protein (2); Protein homeostasis > protein quality control > smallHsp holdase chaperone activities > class-C-III protein (1); Protein homeostasis > protein quality control > smallHsp holdase chaperone activities > class-C-VI protein (1); Protein homeostasis > protein quality control > smallHsp holdase chaperone activities > class-M-I protein (2)

Protein homeostasis > protein quality control > smallHsp holdase chaperone activities > class-C-I protein (7):
LOC4325696 LOC4325697 LOC4325698 LOC4332357 LOC4332360 LOC4332361 LOC4332363

Protein homeostasis > protein quality control > smallHsp holdase chaperone activities > class-PX protein (1):
LOC4340661

Protein homeostasis > protein quality control > smallHsp holdase chaperone activities > class-P protein (1):
- LOC4332237 (26.7 kDa heat shock protein, chloroplastic-like)

Protein homeostasis > protein quality control > smallHsp holdase chaperone activities > class-ER protein (1):
LOC4335956

Protein homeostasis > protein quality control > smallHsp holdase chaperone activities > class-C-II protein (2):
LOC4325342, LOC4328736

Protein homeostasis > protein quality control > smallHsp holdase chaperone activities > class-C-III protein (1):
LOC4330933

Protein homeostasis > protein quality control > smallHsp holdase chaperone activities > class-C-VI protein (1):
LOC4339231

Protein homeostasis > protein quality control > smallHsp holdase chaperone activities > class-M-I protein (2):
- LOC4330786 (24.1 kDa heat shock protein, mitochondrial-like)
- LOC4340508 (26.2 kDa heat shock protein, mitochondrial)
